EMBL GEMs Gynuella sunshinyii YC6258: Cell Envelope Biosynthesis
Organism: Gynuella sunshinyii YC6258
114 reactions and 49 genes.
The model file names no subsystems; reactions are grouped by the subsystem or pathway that their identifiers have in BiGG, VMH, KEGG or MetaCyc, so a group may be only a fragment of its pathway.

reaction | equation | compartment | EC | gene rule | PMID
3-oxoacyl-[acyl-carrier-protein] reductase (n-C4:0) | Acetoacetyl-ACP + H+ + NADPH <-> (3R)-3-Hydroxyacyl-[acyl-carrier protein] + NADP+ | cytosol | 1.1.1.100 | WP_044616847.1 or WP_044617493.1 or WP_044617647.1 or WP_044617813.1 or WP_044620326.1 | -
3-hydroxyacyl-[acyl-carrier-protein] dehydratase (n-C4:0) | (3R)-3-Hydroxyacyl-[acyl-carrier protein] -> But-2-enoyl-[acyl-carrier protein] + H2O | cytosol | 4.2.1.58 | WP_044617150.1 or WP_044617173.1 or WP_052830498.1 | -
Enoyl-[acyl-carrier-protein] reductase (NADH) (n-C4:0) | But-2-enoyl-[acyl-carrier protein] + H+ + NADH -> Butyryl-ACP (n-C4:0ACP) + NAD+ | cytosol | 2.3.1.- | - | -
3-oxoacyl-[acyl-carrier-protein] synthase (n-C6:0) | Butyryl-ACP (n-C4:0ACP) + H+ + Malonyl-[acyl-carrier protein] -> 3-Oxohexanoyl-[acyl-carrier protein] + Acyl carrier protein + CO2 | cytosol | 2.3.1.86 | WP_044617149.1 or WP_044617479.1 or WP_044617649.1 or WP_044618912.1 | -
3-oxoacyl-[acyl-carrier-protein] reductase (n-C6:0) | 3-Oxohexanoyl-[acyl-carrier protein] + H+ + NADPH <-> (R)-3-Hydroxyhexanoyl-[acyl-carrier protein] + NADP+ | cytosol | 2.3.1.86 | WP_044616847.1 or WP_044617493.1 or WP_044617647.1 or WP_044617813.1 or WP_044620326.1 | -
3-hydroxyacyl-[acyl-carrier-protein] dehydratase (n-C6:0) | (R)-3-Hydroxyhexanoyl-[acyl-carrier protein] -> H2O + Trans-Hex-2-enoyl-[acyl-carrier protein] | cytosol | 4.2.1.59 | WP_044617150.1 or WP_044617173.1 or WP_052830498.1 | -
Enoyl-[acyl-carrier-protein] reductase (NADH) (n-C6:0) | H+ + NADH + Trans-Hex-2-enoyl-[acyl-carrier protein] -> Hexanoyl-ACP (n-C6:0ACP) + NAD+ | cytosol | 2.3.1.- | - | -
3-oxoacyl-[acyl-carrier-protein] synthase (n-C8:0) | H+ + Hexanoyl-ACP (n-C6:0ACP) + Malonyl-[acyl-carrier protein] -> 3-Oxooctanoyl-[acyl-carrier protein] + Acyl carrier protein + CO2 | cytosol | 2.3.1.86 | WP_044617149.1 or WP_044617479.1 or WP_044617649.1 or WP_044618912.1 | -
3-oxoacyl-[acyl-carrier-protein] reductase (n-C8:0) | 3-Oxooctanoyl-[acyl-carrier protein] + H+ + NADPH <-> (R)-3-Hydroxyoctanoyl-[acyl-carrier protein] + NADP+ | cytosol | 2.3.1.86 | WP_044616847.1 or WP_044617493.1 or WP_044617647.1 or WP_044617813.1 or WP_044620326.1 | -
3-hydroxyacyl-[acyl-carrier-protein] dehydratase (n-C8:0) | (R)-3-Hydroxyoctanoyl-[acyl-carrier protein] -> H2O + Trans-Oct-2-enoyl-[acyl-carrier protein] | cytosol | 4.2.1.59 | WP_044617150.1 or WP_044617173.1 or WP_052830498.1 | -
Enoyl-[acyl-carrier-protein] reductase (NADH) (n-C8:0) | H+ + NADH + Trans-Oct-2-enoyl-[acyl-carrier protein] -> NAD+ + Octanoyl-ACP (n-C8:0ACP) | cytosol | 2.3.1.- | - | -
3-oxoacyl-[acyl-carrier-protein] synthase (n-C10:0) | H+ + Malonyl-[acyl-carrier protein] + Octanoyl-ACP (n-C8:0ACP) -> 3-Oxodecanoyl-[acyl-carrier protein] + Acyl carrier protein + CO2 | cytosol | 2.3.1.86 | WP_044617149.1 or WP_044617479.1 or WP_044617649.1 or WP_044618912.1 | -
3-oxoacyl-[acyl-carrier-protein] reductase (n-C10:0) | 3-Oxodecanoyl-[acyl-carrier protein] + H+ + NADPH <-> (R)-3-Hydroxydecanoyl-[acyl-carrier protein] + NADP+ | cytosol | 2.3.1.86 | WP_044616847.1 or WP_044617493.1 or WP_044617647.1 or WP_044617813.1 or WP_044620326.1 | -
3-hydroxyacyl-[acyl-carrier-protein] dehydratase (n-C10:0) | (R)-3-Hydroxydecanoyl-[acyl-carrier protein] -> H2O + Trans-Dec-2-enoyl-[acyl-carrier protein] | cytosol | 4.2.1.59 | WP_044617150.1 or WP_044617173.1 or WP_052830498.1 | -
Trans-2-decenoyl-ACP isomerase | Trans-Dec-2-enoyl-[acyl-carrier protein] <-> Cis-dec-3-enoyl-[acyl-carrier protein] (n-C10:1) | cytosol | - | WP_044617150.1 or WP_052830498.1 | -
3-oxoacyl-[acyl-carrier-protein] synthase (n-C12:1) | Cis-dec-3-enoyl-[acyl-carrier protein] (n-C10:1) + H+ + Malonyl-[acyl-carrier protein] -> 3-oxo-cis-dodec-5-enoyl-[acyl-carrier protein] + Acyl carrier protein + CO2 | cytosol | 2.3.1.41 | WP_044617149.1 or WP_044617479.1 or WP_044618912.1 | -
3-oxoacyl-[acyl-carrier-protein] reductase (n-C12:1) | 3-oxo-cis-dodec-5-enoyl-[acyl-carrier protein] + H+ + NADPH -> (R)-3-hydroxy-cis-dodec-5-enoyl-[acyl-carrier protein] + NADP+ | cytosol | 1.1.1.100 | WP_044616847.1 or WP_044617493.1 or WP_044617647.1 or WP_044617813.1 or WP_044620326.1 | -
3-hydroxyacyl-[acyl-carrier-protein] dehydratase (n-C12:1) | (R)-3-hydroxy-cis-dodec-5-enoyl-[acyl-carrier protein] -> H2O + Trans-3-cis-5-dodecenoyl-[acyl-carrier protein] | cytosol | 4.2.1.61 | WP_044617150.1 or WP_044617173.1 or WP_052830498.1 | -
Enoyl-[acyl-carrier-protein] reductase (NADPH) (n-C12:1) | H+ + NADPH + Trans-3-cis-5-dodecenoyl-[acyl-carrier protein] -> Cis-dodec-5-enoyl-[acyl-carrier protein] (n-C12:1) + NADP+ | cytosol | 1.3.1.10 | - | -
3-oxoacyl-[acyl-carrier-protein] synthase (n-C14:1) | Cis-dodec-5-enoyl-[acyl-carrier protein] (n-C12:1) + H+ + Malonyl-[acyl-carrier protein] -> 3-oxo-cis-myristol-7-eoyl-[acyl-carrier protein] + Acyl carrier protein + CO2 | cytosol | 2.3.1.41 | WP_044617149.1 or WP_044617479.1 or WP_044618912.1 | -
3-oxoacyl-[acyl-carrier-protein] reductase (n-C14:1) | 3-oxo-cis-myristol-7-eoyl-[acyl-carrier protein] + H+ + NADPH -> (R)-3-hydroxy-cis-myristol-7-eoyl-[acyl-carrier protein] + NADP+ | cytosol | 1.1.1.100 | WP_044616847.1 or WP_044617493.1 or WP_044617647.1 or WP_044617813.1 or WP_044620326.1 | -
3-hydroxyacyl-[acyl-carrier-protein] dehydratase (n-C14:1) | (R)-3-hydroxy-cis-myristol-7-eoyl-[acyl-carrier protein] -> H2O + Trans-3-cis-7-myristoleoyl-[acyl-carrier protein] | cytosol | 4.2.1.61 | WP_044617150.1 or WP_044617173.1 or WP_052830498.1 | -
Enoyl-[acyl-carrier-protein] reductase (NADPH) (n-C14:1) | H+ + NADPH + Trans-3-cis-7-myristoleoyl-[acyl-carrier protein] -> NADP+ + Cis-tetradec-7-enoyl-[acyl-carrier protein] (n-C14:1) | cytosol | 1.3.1.10 | - | -
3-oxoacyl-[acyl-carrier-protein] synthase (n-C16:1) | H+ + Malonyl-[acyl-carrier protein] + Cis-tetradec-7-enoyl-[acyl-carrier protein] (n-C14:1) -> 3-oxo-cis-palm-9-eoyl-[acyl-carrier protein] + Acyl carrier protein + CO2 | cytosol | 2.3.1.41 | WP_044617149.1 or WP_044617479.1 or WP_044618912.1 | -
3-oxoacyl-[acyl-carrier-protein] reductase (n-C16:1) | 3-oxo-cis-palm-9-eoyl-[acyl-carrier protein] + H+ + NADPH -> (R)-3-hydroxy-cis-palm-9-eoyl-[acyl-carrier protein] + NADP+ | cytosol | 1.1.1.100 | WP_044616847.1 or WP_044617493.1 or WP_044617647.1 or WP_044617813.1 or WP_044620326.1 | -
3-hydroxyacyl-[acyl-carrier-protein] dehydratase (n-C16:1) | (R)-3-hydroxy-cis-palm-9-eoyl-[acyl-carrier protein] -> H2O + Trans-3-cis-9-palmitoleoyl-[acyl-carrier protein] | cytosol | 4.2.1.61 | WP_044617150.1 or WP_044617173.1 or WP_052830498.1 | -
Enoyl-[acyl-carrier-protein] reductase (NADH) (n-C16:1) | H+ + NADH + Trans-3-cis-9-palmitoleoyl-[acyl-carrier protein] -> Cis-hexadec-9-enoyl-[acyl-carrier protein] (n-C16:1) + NAD+ | cytosol | 1.3.1.9 | - | -
3-oxoacyl-[acyl-carrier-protein] synthase (n-C18:1) | H+ + Cis-hexadec-9-enoyl-[acyl-carrier protein] (n-C16:1) + Malonyl-[acyl-carrier protein] -> 3-oxo-cis-vacc-11-enoyl-[acyl-carrier protein] + Acyl carrier protein + CO2 | cytosol | 2.3.1.179 | WP_044617149.1 or WP_044617649.1 or WP_044618912.1 | -
3-oxoacyl-[acyl-carrier-protein] reductase (n-C18:1) | 3-oxo-cis-vacc-11-enoyl-[acyl-carrier protein] + H+ + NADPH -> (R)-3-hydroxy-cis-vacc-11-enoyl-[acyl-carrier protein] + NADP+ | cytosol | 1.1.1.100 | WP_044616847.1 or WP_044617493.1 or WP_044617647.1 or WP_044617813.1 or WP_044620326.1 | -
3-hydroxyacyl-[acyl-carrier-protein] dehydratase (n-C18:1) | (R)-3-hydroxy-cis-vacc-11-enoyl-[acyl-carrier protein] -> H2O + Trans-3-cis-11-vacceoyl-[acyl-carrier protein] | cytosol | 4.2.1.61 | WP_044617150.1 or WP_044617173.1 or WP_052830498.1 | -
Enoyl-[acyl-carrier-protein] reductase (NADH) (n-C18:1) | H+ + NADH + Trans-3-cis-11-vacceoyl-[acyl-carrier protein] -> NAD+ + Cis-octadec-11-enoyl-[acyl-carrier protein] (n-C18:1) | cytosol | 1.3.1.9 | - | -
Acyl-[acyl-carrier-protein] synthetase  (n-C14:1) | Acyl carrier protein + ATP + Tetradecenoate (n-C14:1) -> AMP + Diphosphate + Cis-tetradec-7-enoyl-[acyl-carrier protein] (n-C14:1) | cytosol | 6.2.1.20 | - | -
Fatty-acyl-ACP hydrolase | H2O + Cis-tetradec-7-enoyl-[acyl-carrier protein] (n-C14:1) -> Acyl carrier protein + H+ + Tetradecenoate (n-C14:1) | cytosol | 3.1.2.14 | WP_052830414.1 | -
Acyl-[acyl-carrier-protein] synthetase  (n-C18:1) | Acyl carrier protein + ATP + Octadecenoate (n-C18:1) -> AMP + Cis-octadec-11-enoyl-[acyl-carrier protein] (n-C18:1) + Diphosphate | cytosol | - | - | -
Acyl-[acyl-carrier-protein] synthetase  (n-C12:0) | Acyl carrier protein + ATP + Dodecanoate (n-C12:0) -> AMP + Dodecanoyl-ACP (n-C12:0ACP) + Diphosphate | cytosol | 6.2.1. | - | -
3-oxoacyl-[acyl-carrier-protein] synthase (n-C14:0) | Dodecanoyl-ACP (n-C12:0ACP) + H+ + Malonyl-[acyl-carrier protein] -> 3-Oxotetradecanoyl-[acyl-carrier protein] + Acyl carrier protein + CO2 | cytosol | 2.3.1.86 | WP_044617149.1 or WP_044617479.1 or WP_044617649.1 or WP_044618912.1 | -
3-oxoacyl-[acyl-carrier-protein] reductase (n-C14:0) | 3-Oxotetradecanoyl-[acyl-carrier protein] + H+ + NADPH <-> (R)-3-Hydroxytetradecanoyl-[acyl-carrier protein] + NADP+ | cytosol | 2.3.1.86 | WP_044616847.1 or WP_044617493.1 or WP_044617647.1 or WP_044617813.1 or WP_044620326.1 | -
3-hydroxyacyl-[acyl-carrier-protein] dehydratase (n-C14:0) | (R)-3-Hydroxytetradecanoyl-[acyl-carrier protein] -> H2O + Trans-Tetradec-2-enoyl-[acyl-carrier protein] | cytosol | 4.2.1.59 | WP_044617150.1 or WP_044617173.1 or WP_052830498.1 | -
Enoyl-[acyl-carrier-protein] reductase (NADPH) (n-C14:0) | H+ + NADPH + Trans-Tetradec-2-enoyl-[acyl-carrier protein] -> Myristoyl-ACP (n-C14:0ACP) + NADP+ | cytosol | 2.3.1.86 | - | -
3-oxoacyl-[acyl-carrier-protein] synthase (n-C16:0) | H+ + Malonyl-[acyl-carrier protein] + Myristoyl-ACP (n-C14:0ACP) -> 3-Oxohexadecanoyl-[acyl-carrier protein] + Acyl carrier protein + CO2 | cytosol | 2.3.1.86 | WP_044617149.1 or WP_044617479.1 or WP_044617649.1 or WP_044618912.1 | -
3-oxoacyl-[acyl-carrier-protein] reductase (n-C16:0) | 3-Oxohexadecanoyl-[acyl-carrier protein] + H+ + NADPH <-> R-3-hydroxypalmitoyl-[acyl-carrier protein] + NADP+ | cytosol | 2.3.1.86 | WP_044616847.1 or WP_044617493.1 or WP_044617647.1 or WP_044617813.1 or WP_044620326.1 | -
3-hydroxyacyl-[acyl-carrier-protein] dehydratase (n-C16:0) | R-3-hydroxypalmitoyl-[acyl-carrier protein] -> H2O + Trans-Hexadec-2-enoyl-[acyl-carrier protein] | cytosol | 4.2.1.59 | WP_044617150.1 or WP_044617173.1 or WP_052830498.1 | -
Enoyl-[acyl-carrier-protein] reductase (NADH) (n-C16:0) | H+ + NADH + Trans-Hexadec-2-enoyl-[acyl-carrier protein] -> NAD+ + Palmitoyl-ACP (n-C16:0ACP) | cytosol | 1.3.1.9 | - | -
3-oxoacyl-[acyl-carrier-protein] synthase (n-C18:0) | H+ + Malonyl-[acyl-carrier protein] + Palmitoyl-ACP (n-C16:0ACP) -> 3-Oxooctadecanoyl-[acyl-carrier protein] + Acyl carrier protein + CO2 | cytosol | 2.3.1.41 | WP_044617149.1 or WP_044617479.1 or WP_044617649.1 or WP_044618912.1 | -
3-oxoacyl-[acyl-carrier-protein] reductase (n-C18:0) | 3-Oxooctadecanoyl-[acyl-carrier protein] + H+ + NADPH <-> (R)-3-Hydroxyoctadecanoyl-[acyl-carrier protein] + NADP+ | cytosol | 1.1.1.100 | WP_044616847.1 or WP_044617493.1 or WP_044617647.1 or WP_044617813.1 or WP_044620326.1 | -
3-hydroxyacyl-[acyl-carrier-protein] dehydratase (n-C18:0) | (R)-3-Hydroxyoctadecanoyl-[acyl-carrier protein] -> H2O + Trans-octadec-2-enoyl-[acyl-carrier protein] | cytosol | 4.2.1.61 | WP_044617150.1 or WP_044617173.1 or WP_052830498.1 | -
Enoyl-[acyl-carrier-protein] reductase (NADPH) (n-C18:0) | H+ + NADPH + Trans-octadec-2-enoyl-[acyl-carrier protein] -> NADP+ + Octadecanoyl-ACP (n-C18:0ACP) | cytosol | 1.3.1.10 | - | -
Acyl-[acyl-carrier-protein] synthetase  (n-C10:0) | Acyl carrier protein + ATP + Decanoate (n-C10:0) -> AMP + Decanoyl-ACP (n-C10:0ACP) + Diphosphate | cytosol | 6.2.1.20 | - | -
3-oxoacyl-[acyl-carrier-protein] synthase (n-C12:0) | Decanoyl-ACP (n-C10:0ACP) + H+ + Malonyl-[acyl-carrier protein] -> 3-Oxododecanoyl-[acyl-carrier protein] + Acyl carrier protein + CO2 | cytosol | 2.3.1.86 | WP_044617149.1 or WP_044617479.1 or WP_044617649.1 or WP_044618912.1 | -
3-oxoacyl-[acyl-carrier-protein] reductase (n-C12:0) | 3-Oxododecanoyl-[acyl-carrier protein] + H+ + NADPH <-> (R)-3-Hydroxydodecanoyl-[acyl-carrier protein] + NADP+ | cytosol | 2.3.1.86 | WP_044616847.1 or WP_044617493.1 or WP_044617647.1 or WP_044617813.1 or WP_044620326.1 | -
3-hydroxyacyl-[acyl-carrier-protein] dehydratase (n-C12:0) | (R)-3-Hydroxydodecanoyl-[acyl-carrier protein] -> H2O + Trans-Dodec-2-enoyl-[acyl-carrier protein] | cytosol | 4.2.1.59 | WP_044617150.1 or WP_044617173.1 or WP_052830498.1 | -
Enoyl-[acyl-carrier-protein] reductase (NADPH) (n-C12:0) | H+ + NADPH + Trans-Dodec-2-enoyl-[acyl-carrier protein] -> Dodecanoyl-ACP (n-C12:0ACP) + NADP+ | cytosol | 2.3.1.86 | - | -
Fatty-acyl-ACP hydrolase | Dodecanoyl-ACP (n-C12:0ACP) + H2O -> Acyl carrier protein + Dodecanoate (n-C12:0) + H+ | cytosol | 3.1.2.21 | WP_052830414.1 | -
Fatty-acyl-ACP hydrolase | Decanoyl-ACP (n-C10:0ACP) + H2O -> Acyl carrier protein + Decanoate (n-C10:0) + H+ | cytosol | 3.1.2.21 | WP_052830414.1 | -
Fatty-acyl-ACP hydrolase | H2O + Palmitoyl-ACP (n-C16:0ACP) -> Acyl carrier protein + H+ + Hexadecanoate (n-C16:0) | cytosol | 3.1.2.14 | WP_052830414.1 | -
Fatty-acyl-ACP hydrolase | H2O + Myristoyl-ACP (n-C14:0ACP) -> Acyl carrier protein + H+ + Tetradecanoate (n-C14:0) | cytosol | 3.1.2.14 | WP_052830414.1 | -
Fatty-acyl-ACP hydrolase | H2O + Cis-hexadec-9-enoyl-[acyl-carrier protein] (n-C16:1) -> Acyl carrier protein + H+ + Hexadecenoate (n-C16:1) | cytosol | 3.1.2.14 | WP_052830414.1 | -
Fatty-acyl-ACP hydrolase | H2O + Octanoyl-ACP (n-C8:0ACP) -> Acyl carrier protein + H+ + Octanoate (n-C8:0) | cytosol | 3.1.2.21 | WP_052830414.1 | -
Enoyl-[acyl-carrier-protein] reductase (NADPH) (n-C8:0) | H+ + NADPH + Trans-Oct-2-enoyl-[acyl-carrier protein] -> NADP+ + Octanoyl-ACP (n-C8:0ACP) | cytosol | 2.3.1.86 | - | -
D-alanine-D-alanine ligase (reversible) | 2 D-Alanine + ATP <-> ADP + D-Alanyl-D-alanine + H+ + Phosphate | cytosol | 6.3.2.4 | WP_044618387.1 | -
UDP-N-acetylmuramoyl-L-alanyl-D-glutamyl-meso-2,6-diaminopimeloyl-D-alanyl-D-alanine synthetase | D-Alanyl-D-alanine + ATP + UDP-N-acetylmuramoyl-L-alanyl-D-gamma-glutamyl-meso-2,6-diaminopimelate -> ADP + H+ + Phosphate + UDP-N-acetylmuramoyl-L-alanyl-D-glutamyl-meso-2,6-diaminopimeloyl-D-alanyl-D-alanine | cytosol | 6.3.2.10 | WP_044616956.1 | -
Phospho-N-acetylmuramoyl-pentapeptide-transferase (meso-2,6-diaminopimelate) | Undecaprenyl phosphate + UDP-N-acetylmuramoyl-L-alanyl-D-glutamyl-meso-2,6-diaminopimeloyl-D-alanyl-D-alanine -> Undecaprenyl-diphospho-N-acetylmuramoyl-L-alanyl-D-glutamyl-meso-2,6-diaminopimeloyl-D-alanyl-D-alanine + UMP | cytosol | 2.7.8.13 | WP_044616957.1 | -
UDP-N-acetylglucosamine-N-acetylmuramyl-(pentapeptide)pyrophosphoryl-undecaprenol N-acetylglucosamine transferase | UDP-N-acetyl-D-glucosamine + Undecaprenyl-diphospho-N-acetylmuramoyl-L-alanyl-D-glutamyl-meso-2,6-diaminopimeloyl-D-alanyl-D-alanine -> H+ + Undecaprenyl-diphospho-N-acetylmuramoyl-(N-acetylglucosamine)-L-ala-D-glu-meso-2,6-diaminopimeloyl-D-ala-D-ala + UDP | cytosol | 2.4.1.227 | WP_044616960.1 | -
Ethanolamine ammonia-lyase | Ethanolamine -> Acetaldehyde + Ammonium | cytosol | 4.3.1.7 | WP_044619053.1 and WP_052830539.1 | -
Fatty-acid-CoA ligase (decanoate transport via vectoral Co-A coupling) | ATP [cytosol] + CoA [cytosol] + Decanoate (n-C10:0) [periplasm] + H+ [periplasm] -> AMP [cytosol] + Decanoyl-CoA (n-C10:0CoA) [cytosol] + H+ [cytosol] + Diphosphate [cytosol] | several | - | WP_044618238.1 or WP_052829962.1 or WP_052830027.1 | -
Fatty-acid-CoA thioesterase (decanoate) | Decanoyl-CoA (n-C10:0CoA) + H2O -> CoA + Decanoate (n-C10:0) + H+ | cytosol | 3.1.2.2 | WP_044618772.1 | -
Fatty-acid-CoA ligase (dodecanoate transport via vectoral Co-A coupling) | ATP [cytosol] + CoA [cytosol] + Dodecanoate (n-C12:0) [periplasm] + H+ [periplasm] -> AMP [cytosol] + Dodecanoyl-CoA (n-C12:0CoA) [cytosol] + H+ [cytosol] + Diphosphate [cytosol] | several | - | WP_044618238.1 or WP_052829962.1 or WP_052830027.1 | -
Fatty-acid-CoA thioesterase (dodecanoate) | Dodecanoyl-CoA (n-C12:0CoA) + H2O -> CoA + Dodecanoate (n-C12:0) + H+ | cytosol | 3.1.2.2 | WP_044618772.1 | -
Fatty-acid-CoA ligase (tetradecanoate transport via vectoral Co-A coupling) | ATP [cytosol] + CoA [cytosol] + H+ [periplasm] + Tetradecanoate (n-C14:0) [periplasm] -> AMP [cytosol] + H+ [cytosol] + Diphosphate [cytosol] + Tetradecanoyl-CoA (n-C14:0CoA) [cytosol] | several | - | WP_044618238.1 or WP_052829962.1 or WP_052830027.1 | -
Fatty-acid-CoA thioesterase (tetradecanoate) | H2O + Tetradecanoyl-CoA (n-C14:0CoA) -> CoA + H+ + Tetradecanoate (n-C14:0) | cytosol | 3.1.2.2 | WP_044615613.1 or WP_044618772.1 | -
Fatty-acid-CoA ligase (tetradecenoate transport via vectoral Co-A coupling) | ATP [cytosol] + CoA [cytosol] + H+ [periplasm] + Tetradecenoate (n-C14:1) [periplasm] -> AMP [cytosol] + H+ [cytosol] + Diphosphate [cytosol] + Tetradecenoyl-CoA (n-C14:1CoA) [cytosol] | several | - | WP_052829962.1 or WP_052830027.1 | -
Fatty-acid-CoA thioesterase (tetradecenoate) | H2O + Tetradecenoyl-CoA (n-C14:1CoA) -> CoA + H+ + Tetradecenoate (n-C14:1) | cytosol | - | WP_044618772.1 | -
Fatty-acid-CoA ligase (hexadecanoate transport via vectoral Co-A coupling) | ATP [cytosol] + CoA [cytosol] + H+ [periplasm] + Hexadecanoate (n-C16:0) [periplasm] -> AMP [cytosol] + H+ [cytosol] + Palmitoyl-CoA (n-C16:0CoA) [cytosol] + Diphosphate [cytosol] | several | - | WP_044618238.1 or WP_052829962.1 or WP_052830027.1 | -
Fatty-acid-CoA thioesterase (hexadecanoate) | H2O + Palmitoyl-CoA (n-C16:0CoA) -> CoA + H+ + Hexadecanoate (n-C16:0) | cytosol | 3.1.2.22 | WP_044615613.1 or WP_044618772.1 | -
Fatty-acid-CoA ligase (hexadecenoate transport via vectoral Co-A coupling) | ATP [cytosol] + CoA [cytosol] + H+ [periplasm] + Hexadecenoate (n-C16:1) [periplasm] -> AMP [cytosol] + H+ [cytosol] + Hexadecenoyl-CoA (n-C16:1CoA) [cytosol] + Diphosphate [cytosol] | several | - | WP_052829962.1 or WP_052830027.1 | -
Fatty-acid-CoA thioesterase (hexadecenoate) | H2O + Hexadecenoyl-CoA (n-C16:1CoA) -> CoA + H+ + Hexadecenoate (n-C16:1) | cytosol | - | WP_044615613.1 or WP_044618772.1 | -
Fatty-acid-CoA ligase (octadecanoate transport via vectoral Co-A coupling) | ATP [cytosol] + CoA [cytosol] + H+ [periplasm] + Octadecanoate (n-C18:0) [periplasm] -> AMP [cytosol] + H+ [cytosol] + Diphosphate [cytosol] + Stearoyl-CoA (n-C18:0CoA) [cytosol] | several | - | WP_052829962.1 or WP_052830027.1 | -
Fatty-acid-CoA thioesterase (octadecanoate) | H2O + Stearoyl-CoA (n-C18:0CoA) -> CoA + H+ + Octadecanoate (n-C18:0) | cytosol | 3.1.2.2 | WP_044618772.1 | -
Fatty-acid-CoA ligase (octadecenoate transport via vectoral Co-A coupling) | ATP [cytosol] + CoA [cytosol] + H+ [periplasm] + Octadecenoate (n-C18:1) [periplasm] -> AMP [cytosol] + H+ [cytosol] + Octadecenoyl-CoA (n-C18:1CoA) [cytosol] + Diphosphate [cytosol] | several | - | WP_052829962.1 or WP_052830027.1 | -
Fatty-acid-CoA thioesterase (octadecenoate) | H2O + Octadecenoyl-CoA (n-C18:1CoA) -> CoA + H+ + Octadecenoate (n-C18:1) | cytosol | - | WP_044618772.1 | -
Fatty-acid-CoA ligase (hexanoate transport via vectoral Co-A coupling) | ATP [cytosol] + CoA [cytosol] + H+ [periplasm] + Hexanoate (n-C6:0) [periplasm] -> AMP [cytosol] + H+ [cytosol] + Hexanoyl-CoA (n-C6:0CoA) [cytosol] + Diphosphate [cytosol] | several | - | WP_044618238.1 or WP_052829962.1 or WP_052830027.1 | -
Fatty-acid-CoA thioesterase (hexanoate) | H2O + Hexanoyl-CoA (n-C6:0CoA) -> CoA + H+ + Hexanoate (n-C6:0) | cytosol | - | WP_044618772.1 | -
Fatty-acid-CoA ligase (octanoate transport via vectoral Co-A coupling) | ATP [cytosol] + CoA [cytosol] + H+ [periplasm] + Octanoate (n-C8:0) [periplasm] -> AMP [cytosol] + H+ [cytosol] + Octanoyl-CoA (n-C8:0CoA) [cytosol] + Diphosphate [cytosol] | several | - | WP_044618238.1 or WP_052829962.1 or WP_052830027.1 | -
Fatty-acid-CoA thioesterase (octanoate) | H2O + Octanoyl-CoA (n-C8:0CoA) -> CoA + H+ + Octanoate (n-C8:0) | cytosol | - | WP_044618772.1 | -
Glucosamine-1-phosphate N-acetyltransferase | Acetyl-CoA + D-Glucosamine 1-phosphate -> N-Acetyl-D-glucosamine 1-phosphate + CoA + H+ | cytosol | 2.3.1.157 | WP_044615509.1 | -
UDP-N-acetylglucosamine diphosphorylase | N-Acetyl-D-glucosamine 1-phosphate + H+ + UTP -> Diphosphate + UDP-N-acetyl-D-glucosamine | cytosol | 2.7.7.23 | WP_044615509.1 | -
UDP-N-acetylglucosamine 1-carboxyvinyltransferase | Phosphoenolpyruvate + UDP-N-acetyl-D-glucosamine -> Phosphate + UDP-N-acetyl-3-O-(1-carboxyvinyl)-D-glucosamine | cytosol | 2.5.1.7 | WP_044618499.1 | -
UDP-N-acetylenolpyruvoylglucosamine reductase | H+ + NADPH + UDP-N-acetyl-3-O-(1-carboxyvinyl)-D-glucosamine -> NADP+ + UDP-N-acetylmuramate | cytosol | 1.3.1.98 | WP_044617994.1 | -
UDP-N-acetylmuramoyl-L-alanine synthetase | L-Alanine + ATP + UDP-N-acetylmuramate -> ADP + H+ + Phosphate + UDP-N-acetylmuramoyl-L-alanine | cytosol | 6.3.2.8 | WP_044616961.1 | -
UDP-N-acetylmuramoyl-L-alanyl-D-glutamate synthetase | ATP + D-Glutamate + UDP-N-acetylmuramoyl-L-alanine -> ADP + H+ + Phosphate + UDP-N-acetylmuramoyl-L-alanyl-D-glutamate | cytosol | 6.3.2.9 | WP_044616958.1 | -
UDP-N-acetylmuramoyl-L-alanyl-D-glutamyl-meso-2,6-diaminopimelate synthetase | Meso-2,6-Diaminoheptanedioate + ATP + UDP-N-acetylmuramoyl-L-alanyl-D-glutamate -> ADP + H+ + Phosphate + UDP-N-acetylmuramoyl-L-alanyl-D-gamma-glutamyl-meso-2,6-diaminopimelate | cytosol | 6.3.2.13 | WP_044616955.1 | -
Alpha-D-glucose cytidylyltransferase | CTP + D-Glucose 1-phosphate + H+ <-> Diphosphate + CDP-glucose | cytosol | 2.7.7.33 | - | -
CDP glucose 4 6 dehydratase | CDP-glucose -> H2O + CDP-4-dehydro-6-deoxy-D-glucose | cytosol | 4.2.1.45 | - | -
CDP 4 dehydro 6 deoxyglucose reductase | H+ + NADH + CDP-4-dehydro-6-deoxy-D-glucose -> H2O + NAD+ + CDP-4-dehydro-3-6-dideoxy-D-glucose | cytosol | - | - | -
CDP abequose synthase | H+ + NADH + CDP-4-dehydro-3-6-dideoxy-D-glucose -> NAD+ + CDP-abequose | cytosol | - | - | -
Abequosyl transferase | CDP-abequose + Undecaprenyl diphosphate galactose-rhamnose-mannose -> CDP + H+ + Undecaprenyl diphosphate galactose-rhamnose-mannose-abequose | cytosol | - | - | -
O-antigen Acetyl-Transferase | Acetyl-CoA + Undecaprenyl diphosphate galactose-rhamnose-mannose-abequose -> CoA + Undecaprenyl diphosphate galactose-rhamnose-mannose-abequose-acetyl | cytosol | - | - | -
Glucose-1-phosphate thymidylyltransferase | DTTP + D-Glucose 1-phosphate + H+ -> DTDPglucose + Diphosphate | cytosol | 2.7.7.24 | WP_044615504.1 | -
DTDPglucose 4,6-dehydratase | DTDPglucose -> DTDP-4-dehydro-6-deoxy-D-glucose + H2O | cytosol | 4.2.1.46 | WP_044615506.1 or WP_044617382.1 or WP_044618921.1 or WP_044619107.1 | -
DTDP-4-dehydrorhamnose 3,5-epimerase | DTDP-4-dehydro-6-deoxy-D-glucose -> DTDP-4-dehydro-6-deoxy-L-mannose | cytosol | 5.1.3.13 | WP_044615503.1 | -
DTDP-4-dehydrorhamnose reductase | DTDP-4-dehydro-6-deoxy-L-mannose + H+ + NADPH -> DTDP-L-rhamnose + NADP+ | cytosol | 1.1.1.133 | WP_044615505.1 or WP_044618441.1 | -
Rhamnosyl transferase | DTDP-L-rhamnose + Undecaprenyl diphosphate galactose -> DTDP + H+ + Undecaprenyl diphosphate galactose-rhamnose | cytosol | - | - | -
Mannosyl transferase | GDP-D-mannose + Undecaprenyl diphosphate galactose-rhamnose -> GDP + H+ + Undecaprenyl diphosphate galactose-rhamnose-mannose | cytosol | - | - | -
UTP-glucose-1-phosphate uridylyltransferase (irreversible) | D-Glucose 1-phosphate + H+ + UTP -> Diphosphate + UDPglucose | cytosol | 2.7.7.9 | WP_044617369.1 | -
UDPglucose 6-dehydrogenase | H2O + 2 NAD+ + UDPglucose -> 3 H+ + 2 NADH + UDP-D-glucuronate | cytosol | 1.1.1.22 | WP_044615931.1 or WP_044617615.1 | -
Glutamine-fructose-6-phosphate transaminase | D-Fructose 6-phosphate + L-Glutamine -> D-Glucosamine 6-phosphate + L-Glutamate | cytosol | 2.6.1.16 | WP_044615511.1 | -
Phosphoglucosamine mutase | D-Glucosamine 1-phosphate <-> D-Glucosamine 6-phosphate | cytosol | 5.4.2.10 | WP_044620374.1 | -
Glutamate racemase | D-Glutamate <-> L-Glutamate | cytosol | 5.1.1.3 | WP_052830436.1 | -
Myo-inositol 1-phosphatase | H2O + 1D-myo-Inositol 1-phosphate -> Myo-Inositol + Phosphate | cytosol | 3.1.3.25 | WP_044615434.1 or WP_044618185.1 | -
Undecaprenyl-diphosphatase | H2O + Undecaprenyl diphosphate -> H+ + Phosphate + Undecaprenyl phosphate | cytosol | - | WP_044618518.1 | -
Undecaprenol-phosphate galactosephosphotransferase | 2 H+ + Undecaprenyl phosphate + UDPgalactose -> UMP + Undecaprenyl diphosphate galactose | cytosol | - | - | -
Undecaprenyl-diphosphatase (periplasm) | H2O + Undecaprenyl diphosphate -> H+ + Phosphate + Undecaprenyl phosphate | extracellular space | - | WP_044618518.1 | -
GDP-mannose phyrophosphatase | GDP-D-mannose + H2O -> GMP + 2 H+ + D-Mannose 1-phosphate | cytosol | 3.6.1.21 | WP_044617417.1 | -
Mannose-1-phosphate guanylyltransferase (GDP) | GDP + H+ + D-Mannose 1-phosphate -> GDP-D-mannose + Phosphate | cytosol | 2.7.7.22 | WP_044617625.1 | -

Genes: WP_044617150.1, WP_044617173.1, WP_052830498.1, WP_044616847.1, WP_044617493.1, WP_044617647.1, WP_044617813.1, WP_044620326.1, WP_044617149.1, WP_044617479.1, WP_044617649.1, WP_044618912.1, WP_044618387.1, WP_044619053.1, WP_052830539.1, WP_052830414.1, WP_044618772.1, WP_044615613.1, WP_044618238.1, WP_052829962.1, WP_052830027.1, WP_044615509.1, WP_044615504.1, WP_044617369.1, WP_044617417.1, WP_044615511.1, WP_052830436.1, WP_044617625.1, WP_044615434.1, WP_044618185.1, WP_044616957.1, WP_044620374.1, WP_044615503.1, WP_044615505.1, WP_044618441.1, WP_044615506.1, WP_044617382.1, WP_044618921.1, WP_044619107.1, WP_044616955.1, WP_044618499.1, WP_044616960.1, WP_044616958.1, WP_044616961.1, WP_044617994.1, WP_044618518.1, WP_044615931.1, WP_044617615.1, WP_044616956.1